Organism: Aspergillus fumigatus A1163. Proteins placed by automatic annotation (unreviewed entries).

Sub-pathway: AMP from IMP
Step 2 of 2: adenylosuccinate lyase (EC 4.3.2.2). Genes: AFUB_027670 (B0XSM0)
  N(6)-(1,2-dicarboxyethyl)-AMP = fumarate + AMP [RHEA:16853]
  (2S)-2-[5-amino-1-(5-phospho-beta-D-ribosyl)imidazole-4-carboxamido]succinate = 5-amino-1-(5-phospho-beta-D-ribosyl)imidazole-4-carboxamide + fumarate [RHEA:23920]

Pathway: AMP biosynthesis via de novo pathway (purine metabolism) in Aspergillus fumigatus A1163.
